Organism: Cochleicola gelatinilyticus. Proteins placed by automatic annotation (unreviewed entries).

Other members. Genes: lspA (ULVI_05075, A0A167IXM7)

Pathway: lipoprotein biosynthesis (signal peptide cleavage) (protein modification) in Cochleicola gelatinilyticus.
